Elk4
Organism: Mus musculus (translated from human by orthology)
Identifier: P41158
Protein name: ETS domain-containing protein Elk-4

Regulation collected from pathway and interaction resources:
Mapk3 (Mitogen-activated protein kinase 3) activates Elk4 [InnateDB, PhosphoPoint, PhosphoSite, SignaLink3, Wang, iPTMnet; PMID 9020136, 26028036, 9130707, 23331499]
Mapk1 (Mitogen-activated protein kinase 1) activates Elk4 [KEGG, LMPID, Wang; PMID 11029469, 11786537, 9925641]
Mapk11 (Mitogen-activated protein kinase 11) activates Elk4 [HPRD, NCI-PID, PhosphoPoint, Wang; PMID 9235954, 9130707]
Mapk8 activates Elk4 [InnateDB, PhosphoPoint, SPIKE, SignaLink3; PMID 9020136, 23331499]
Cdk2 (Cyclin-dependent kinase 2) activates Elk4 [PhosphoSite, REACH, SIGNOR, Sparser, iPTMnet; PMID 26028036]
Mapk14 (Mitogen-activated protein kinase 14) activates Elk4 [KEGG, NCI-PID, PhosphoPoint, PhosphoSite, Wang, iPTMnet; PMID 9130707]
Mapk7 (Mitogen-activated protein kinase 7) activates Elk4 [HPRD, PhosphoPoint, SPIKE; PMID 10473620]
Pcsk7 (Proprotein convertase subtilisin/kexin type 7) activates Elk4 [SIGNOR; PMID 9130707]
Signalling regulators without a cited paper, each activates Elk4: Hck [Cui2007, Wang]; Mapk12, Mapk13 [Wang]
Ar (Androgen receptor) induces transcription of Elk4 [ExTRI, GEREDB, NTNU.Curated, TRRUST, DoRothEA confidence D; PMID 18469865]
Foxa1 (Hepatocyte nuclear factor 3-alpha) induces transcription of Elk4 [ExTRI, NTNU.Curated; PMID 18469865]
Foxp3 (Forkhead box protein P3) regulates transcription of Elk4 [HTRIdb; PMID 20554955]
Phosphorylation at Ser380 by Mapk14 [NCI-PID, PhosphoSite; PMID 9130707]; Mapk3 [PhosphoSite]
Phosphorylation at Ser386 by Cdk2 [PhosphoSite, REACH, SIGNOR, Sparser; PMID 26028036]; Mapk14 [NCI-PID, PhosphoSite; PMID 9130707]; Mapk3 [PhosphoSite]
Binding partners, no direction known: Id1 [Cui2007, HPRD, NetPath, SPIKE, Wang; PMID 10022839]; Id2 [CancerCellMap, Cui2007, HPRD, NetPath, SPIKE, Wang; PMID 10022839, 11134340]; Id3 [CancerCellMap, Cui2007, HPRD, NetPath, SPIKE, Wang; PMID 10022839]; Srf [BioGRID, DIP, HINT, HPRD, KEGG, Lit-BM-17, Wang; PMID 11406578, 7854423, 11846562, 9271374, 17200232]